Organism: Mangrovicoccus algicola. Proteins placed by automatic annotation (unreviewed entries).

Sub-pathway: (S)-ureidoglycolate from allantoate (aminidohydrolase route)
Step 1 of 1: allantoicase (EC 3.5.3.4). Genes: alc (ICN82_00265, A0A8J6YS42)
  allantoate + H2O = (S)-ureidoglycolate + urea [RHEA:11016]

Pathway: (S)-allantoin degradation (nitrogen metabolism) in Mangrovicoccus algicola.
